L-methionine biosynthesis via salvage pathway in Amphibacillus marinus

Class: Amino-acid biosynthesis. Proteins placed by automatic annotation (unreviewed entries).

Sub-pathway: S-methyl-5-thio-alpha-D-ribose 1-phosphate from S-methyl-5'-thioadenosine (hydrolase route)
Step 1 of 2: adenosylhomocysteine nucleosidase (EC 3.2.2.9); methylthioadenosine nucleosidase (EC 3.2.2.16). Genes: mtnN (SAMN04488134_106123, A0A1H8NW22)
  S-methyl-5'-thioadenosine + H2O = 5-(methylsulfanyl)-D-ribose + adenine [RHEA:13617]
  5'-deoxyadenosine + H2O = 5-deoxy-D-ribose + adenine [RHEA:29859]
  S-adenosyl-L-homocysteine + H2O = S-(5-deoxy-D-ribos-5-yl)-L-homocysteine + adenine [RHEA:17805]
